Organism: Chryseobacterium carnipullorum. Proteins placed by automatic annotation (unreviewed entries).

Sub-pathway: L-proline from L-glutamate 5-semialdehyde
Step 1 of 1: pyrroline-5-carboxylate reductase (EC 1.5.1.2). Genes: proC (EG346_10910, A0A1M7HXG5)
  L-proline + NAD(+) = (S)-1-pyrroline-5-carboxylate + NADH + 2 H(+) [RHEA:14105]
  L-proline + NADP(+) = (S)-1-pyrroline-5-carboxylate + NADPH + 2 H(+) [RHEA:14109]

Not placed at a step:
Other members. Genes: rocD (EG346_08865, A0A376DND2)

Pathway: L-proline biosynthesis (amino-acid biosynthesis) in Chryseobacterium carnipullorum.
